A KEGG organism pathway
Organism: Brucella ovis (Prokaryotes > Bacteria > Alphaproteobacteria > Brucella)
The steps and any description are KEGG's general ones. This genome's genes are matched to them by orthology.

Reactions:
Cyclohexane-1-carboxylate => trans-4-Hydroxycyclohexanecarboxylate. Cyclohexane-1-carboxylate + 2 Reduced ferredoxin + Oxygen + 2 H+ <=> trans-4-Hydroxycyclohexanecarboxylate + 2 Oxidized ferredoxin + H2O (R13327, EC 1.14.15.40). Catalysed by 3-phenylpropionate/trans-cinnamate dioxygenase ferredoxin reductase component: BOV_A0683; ferredoxin, 2Fe-2S: BOV_0992.
Catechol => 2-Hydroxymuconate semialdehyde. Catechol + Oxygen <=> 2-Hydroxymuconate semialdehyde (R00816, EC 1.13.11.2). Catalysed by catechol 2,3-dioxygenase: BOV_0840.
3-Oxoadipate => 3-Oxoadipyl-CoA. Succinyl-CoA + 3-Oxoadipate <=> Succinate + 3-Oxoadipyl-CoA (R02990, EC 2.8.3.6). Catalysed by 3-oxoadipate CoA-transferase, alpha subunit: pcaI (BOV_A0600).
3-Oxoadipyl-CoA => Succinyl-CoA + Acetyl-CoA. Succinyl-CoA + Acetyl-CoA <=> CoA + 3-Oxoadipyl-CoA (R00829, EC 2.3.1.174). Catalysed by 3-oxoadipyl-CoA thiolase: pcaF (BOV_A0598).
3,4-Dihydroxybenzoate => 3-Carboxy-cis,cis-muconate. 3,4-Dihydroxybenzoate + Oxygen <=> 3-Carboxy-cis,cis-muconate (R01631, EC 1.13.11.3). Catalysed by protocatechuate 3,4-dioxygenase, alpha subunit: pcaG (BOV_A0608).
2-Carboxy-2,5-dihydro-5-oxofuran-2-acetate <=> 2-Oxo-2,3-dihydrofuran-5-acetate. 2-Carboxy-2,5-dihydro-5-oxofuran-2-acetate <=> 2-Oxo-2,3-dihydrofuran-5-acetate + CO2 (R03470, EC 4.1.1.44). Catalysed by 4-carboxymuconolactone decarboxylase: pcaC (BOV_A0606).
4-Hydroxybenzoate <=> 3,4-Dihydroxybenzoate. 4-Hydroxybenzoate + Oxygen + NADPH + H+ <=> 3,4-Dihydroxybenzoate + NADP+ + H2O (R01298, EC 1.14.13.2). Catalysed by p-hydroxybenzoate 3-monooxygenase: pobA (BOV_A0603).
3-Hydroxypimeloyl-CoA => 3-Oxopimeloyl-CoA. 3-Hydroxypimeloyl-CoA + NAD+ <=> 3-Oxopimeloyl-CoA + NADH + H+ (R05305, EC 1.1.1.35). Catalysed by 3-hydroxyacyl-CoA dehydrogenase / enoyl-CoA hydratase / 3-hydroxybutyryl-CoA epimerase: fadB (BOV_A0744).
Crotonoyl-CoA => (S)-3-Hydroxybutanoyl-CoA. (S)-3-Hydroxybutanoyl-CoA <=> Crotonoyl-CoA + H2O (R03026, EC 4.2.1.17). Catalysed by enoyl-CoA hydratase: BOV_2097; 3-hydroxyacyl-CoA dehydrogenase / enoyl-CoA hydratase / 3-hydroxybutyryl-CoA epimerase: fadB.
(S)-3-Hydroxybutanoyl-CoA => Acetoacetyl-CoA. (S)-3-Hydroxybutanoyl-CoA + NADP+ <=> Acetoacetyl-CoA + NADPH + H+ (R01976, EC 1.1.1.157). Catalysed by 3-hydroxybutyryl-CoA dehydrogenase: hbd (BOV_1894), BOV_A0203.
Acetoacetyl-CoA => Acetyl-CoA. 2 Acetyl-CoA <=> CoA + Acetoacetyl-CoA (R00238, EC 2.3.1.9). Catalysed by acetyl-CoA C-acetyltransferase: phbA-1 (BOV_1707), BOV_A0392, BOV_A0745.
3-Sulfocatechol => 2-Hydroxymuconate. 3-Sulfocatechol + Oxygen + H2O <=> 2-Hydroxymuconate + Sulfite (R07795, EC 1.13.11.2). Catalysed by catechol 2,3-dioxygenase: BOV_0840.

This pathway is Benzoate degradation - Brucella ovis.
KEGG pathway bov00362
Class: Metabolism > Xenobiotics biodegradation and metabolism
